Pentose phosphate pathway in Mycolicibacterium grossiae

Class: Carbohydrate degradation. Proteins placed by automatic annotation (unreviewed entries).

Sub-pathway: D-ribose 5-phosphate from D-ribulose 5-phosphate (non-oxidative stage)
Step 1 of 1: ribose-5-phosphate isomerase (EC 5.3.1.6). Genes: BEL07_19410 (A0A1E8Q0M3)
  aldehydo-D-ribose 5-phosphate = D-ribulose 5-phosphate [RHEA:14657]

Sub-pathway: D-glyceraldehyde 3-phosphate and beta-D-fructose 6-phosphate from D-ribose 5-phosphate and D-xylulose 5-phosphate (non-oxidative stage)
Step 2 of 3: transaldolase (EC 2.2.1.2). Genes: tal (BEL07_20725, A0A1E8PZR9), tal (BEL07_18545, A0A1E8Q1H8)
  D-sedoheptulose 7-phosphate + D-glyceraldehyde 3-phosphate = D-erythrose 4-phosphate + beta-D-fructose 6-phosphate [RHEA:17053]

Sub-pathway: D-ribulose 5-phosphate from D-glucose 6-phosphate (oxidative stage)
Step 1 of 3: glucose-6-phosphate dehydrogenase (NADP(+)) (EC 1.1.1.49); glucose-6-phosphate dehydrogenase [NAD(P)(+)] (EC 1.1.1.363). Genes: zwf (BEL07_20720, A0A1E8Q092), zwf (BEL07_19845, A0A1E8Q0Y6), zwf (BEL07_18540, A0A1E8Q1L2), zwf (BEL07_18200, A0A1E8Q2N0)
  D-glucose 6-phosphate + NADP(+) = 6-phospho-D-glucono-1,5-lactone + NADPH + H(+) [RHEA:15841]
Step 2 of 3: 6-phosphogluconolactonase (EC 3.1.1.31). Genes: pgl (BEL07_18530, A0A1E8Q129), pgl (BEL07_20710, A0A1E8Q1F7)
  6-phospho-D-glucono-1,5-lactone + H2O = 6-phospho-D-gluconate + H(+) [RHEA:12556]
Step 3 of 3: phosphogluconate dehydrogenase (NADP(+)-dependent, decarboxylating) (EC 1.1.1.44). Genes: BEL07_21915 (A0A1E8PZN9)
  6-phospho-D-gluconate + NADP(+) = D-ribulose 5-phosphate + CO2 + NADPH [RHEA:10116]

Not placed at a step:
Member: D-erythrulose 4-phosphate isomerase (EC 5.3.1.34). Genes: BEL07_01710 (A0A1E8QBD3)
  D-erythrulose 4-phosphate = D-erythrose 4-phosphate [RHEA:48784]
